Organism: Streptomyces davaonensis JCM 4913. Proteins placed by automatic annotation (unreviewed entries).

Member: aconitate hydratase (EC 4.2.1.3). Genes: acnA (BN159_2431, K4R156)
  citrate = D-threo-isocitrate [RHEA:10336]
Member: 3-isopropylmalate dehydratase (EC 4.2.1.33). Genes: leuC3 (BN159_2844, K4R1K8)
  (2R,3S)-3-isopropylmalate = (2S)-2-isopropylmalate [RHEA:32287]

Pathway: propanoate degradation (organic acid metabolism) in Streptomyces davaonensis JCM 4913.
